Tricarboxylic acid cycle in Parapontixanthobacter aurantiacus

Class: Carbohydrate metabolism. Proteins placed by automatic annotation (unreviewed entries).

Sub-pathway: isocitrate from oxaloacetate
Step 1 of 2: citrate synthase (unknown stereospecificity) (EC 2.3.3.16); citrate (Si)-synthase (EC 2.3.3.1). Genes: GRI38_04985 (A0A844ZC64)
  oxaloacetate + acetyl-CoA + H2O = citrate + CoA + H(+) [RHEA:16845]
Step 2 of 2: aconitate hydratase (EC 4.2.1.3); 2-methylisocitrate dehydratase (EC 4.2.1.99). Genes: acnA (GRI38_10360, A0A844ZHK5)
  citrate = D-threo-isocitrate [RHEA:10336]
  (2S,3R)-3-hydroxybutane-1,2,3-tricarboxylate = 2-methyl-cis-aconitate + H2O [RHEA:17941]

Sub-pathway: succinate from succinyl-CoA (ligase route)
Step 1 of 1: succinate--CoA ligase (ADP-forming) (EC 6.2.1.5); succinate--CoA ligase (GDP-forming) (EC 6.2.1.4). Genes: sucD (GRI38_06005, A0A844ZF33)
  succinate + ATP + CoA = succinyl-CoA + ADP + phosphate [RHEA:17661]
  GTP + succinate + CoA = succinyl-CoA + GDP + phosphate [RHEA:22120]
Step 1 of 1: succinate--CoA ligase (ADP-forming) (EC 6.2.1.5); succinate--CoA ligase (GDP-forming) (EC 6.2.1.4); malate--CoA ligase (EC 6.2.1.9). Genes: sucC (GRI38_12020, A0A844ZE08)
  succinate + ATP + CoA = succinyl-CoA + ADP + phosphate [RHEA:17661]
  GTP + succinate + CoA = succinyl-CoA + GDP + phosphate [RHEA:22120]
  (S)-malate + ATP + CoA = (S)-malyl-CoA + ADP + phosphate [RHEA:26193]

Sub-pathway: fumarate from succinate (eukaryal route)
Step 1 of 1: succinate dehydrogenase (EC 1.3.5.1). Genes: sdhB (GRI38_05185, A0A844ZCA3), GRI38_05385 (A0A844ZCE5)
  a quinone + succinate = fumarate + a quinol [RHEA:40523]

Sub-pathway: (S)-malate from fumarate
Step 1 of 1: fumarate hydratase (EC 4.2.1.2). Genes: fumC (GRI38_00060, A0A844Z720)
  (S)-malate = fumarate + H2O [RHEA:12460]

Not placed at a step:
Other members. Genes: sdhD (GRI38_05390, A0A844ZIB9)
